# Fructose and mannose metabolism - Vidua macroura (Pin-tailed whydah)
KEGG pathway vmc00051
Organism: Vidua macroura (Pin-tailed whydah) (Eukaryotes > Animals > Birds > Passeriformes)
The steps and any description are KEGG's general ones. This genome's genes are matched to them by orthology.
Only part of this genome's gene assignments is listed here.
Class: Metabolism > Carbohydrate metabolism

GDP-L-Fuc biosynthesis, GDP-Man => GDP-L-Fuc (module M01016, complete in this genome)
1. GDP-mannose => GDP-4-dehydro-6-deoxy-D-mannose. GDP-mannose <=> GDP-4-dehydro-6-deoxy-D-mannose + H2O (R00888, EC 4.2.1.47). Catalysed by GDPmannose 4,6-dehydratase: GMDS (128810423).
2. GDP-4-dehydro-6-deoxy-D-mannose => GDP-L-fucose. GDP-L-fucose + NADP+ <=> GDP-4-dehydro-6-deoxy-D-mannose + NADPH + H+ (R05692, EC 1.1.1.271). Catalysed by GDP-L-fucose synthase: GFUS (128807728).

Further reactions
  D-Mannose 6-phosphate <=> D-Mannose 1-phosphate (R01818, EC 5.4.2.8). Catalysed by phosphomannomutase: PMM1 (128807378), PMM2 (128815627).
  D-Fructose 6-phosphate => D-Fructose 1,6-bisphosphate. ATP + D-Fructose 6-phosphate <=> ADP + D-Fructose 1,6-bisphosphate (R00756, EC 2.7.1.11). Catalysed by 6-phosphofructokinase 1: PFKP (128806575), PFKL (128812273), PFKM (128821124).
  D-Fructose 1,6-bisphosphate <=> D-Glyceraldehyde 3-phosphate. D-Fructose 1,6-bisphosphate <=> Glycerone phosphate + D-Glyceraldehyde 3-phosphate (R01068, EC 4.1.2.13). Catalysed by fructose-bisphosphate aldolase, class I: ALDOA (128802812), ALDOC (128817400), 128821481.
  D-Glyceraldehyde 3-phosphate <=> Glycerone phosphate (R01015, EC 5.3.1.1). Catalysed by triosephosphate isomerase (TIM): TPI1 (128804306).
  beta-D-Fructose 2,6-bisphosphate => D-Fructose 6-phosphate. beta-D-Fructose 2,6-bisphosphate + H2O <=> D-Fructose 6-phosphate + Orthophosphate (R00763, EC 3.1.3.46). Catalysed by 6-phosphofructo-2-kinase / fructose-2,6-biphosphatase 3: PFKFB3 (128807260); fructose-2,6-bisphosphatase: TIGAR (128807024); 6-phosphofructo-2-kinase / fructose-2,6-biphosphatase 1: 128821023; 6-phosphofructo-2-kinase / fructose-2,6-biphosphatase 2: PFKFB2 (128818676); 6-phosphofructo-2-kinase / fructose-2,6-biphosphatase 4: 128813940.
  D-Fructose 1-phosphate <=> Glycerone phosphate + D-Glyceraldehyde (R02568, EC 4.1.2.13). Catalysed by fructose-bisphosphate aldolase, class I: ALDOA, ALDOC, 128821481.
  D-Glyceraldehyde => D-Glyceraldehyde 3-phosphate. ATP + D-Glyceraldehyde <=> ADP + D-Glyceraldehyde 3-phosphate (R01059, EC 2.7.1.28). Catalysed by triose/dihydroxyacetone kinase / FAD-AMP lyase (cyclizing): TKFC (128809437).
  beta-D-Fructose 2,6-bisphosphate => beta-D-Fructose 6-phosphate. beta-D-Fructose 2,6-bisphosphate + H2O <=> beta-D-Fructose 6-phosphate + Orthophosphate (R02731, EC 3.1.3.46). Catalysed by 6-phosphofructo-2-kinase / fructose-2,6-biphosphatase 3: PFKFB3; fructose-2,6-bisphosphatase: TIGAR.
  D-Sorbitol <=> alpha-D-Glucose. D-Sorbitol + NADP+ <=> alpha-D-Glucose + NADPH + H+ (R01787, EC 1.1.1.21). Catalysed by aldehyde reductase: 128807830, 128807962.
  L-Fucose 1-phosphate <=> GDP-L-fucose. GTP + L-Fucose 1-phosphate <=> Diphosphate + GDP-L-fucose (R01951, EC 2.7.7.30). Catalysed by fucose-1-phosphate guanylyltransferase: FPGT (128811342).

Modules complete in this genome
  GDP-L-Fuc biosynthesis, GDP-Man => GDP-L-Fuc (M01016)
  GDP-Man biosynthesis, Man => GDP-Man (M01015)
  GDP-Man biosynthesis, Fru-6P => GDP-Man (M01000)
